EMBL GEMs Actinokineospora inagensis DSM 44258: Methionine Metabolism
Organism: Actinokineospora inagensis DSM 44258
22 reactions and 16 genes.
The model file names no subsystems; reactions are grouped by the subsystem or pathway that their identifiers have in BiGG, VMH, KEGG or MetaCyc, so a group may be only a fragment of its pathway.

1. Homoserine O trans acetylase, EC 2.3.1.31
   Acetyl-CoA + L-Homoserine <-> CoA + O Acetyl L homoserine  (cytosol)
   Genes: WP_026424992.1

2. O acetylhomoserine  thiol  lyase, EC 2.5.1.49
   Hydrogen sulfide + O Acetyl L homoserine -> Acetate + H+ + L-Homocysteine  (cytosol)
   Genes: WP_026421222.1

3. Adenosylhomocysteinase, EC 3.3.1.1
   S-Adenosyl-L-homocysteine + H2O <-> Adenosine + L-Homocysteine  (cytosol)
   Genes: WP_026424484.1

4. Cystathionine beta synthase, EC 4.2.1.22
   L-Homocysteine + L-Serine -> L-Cystathionine + H2O  (cytosol)
   Genes: WP_026423226.1

5. Cystathionine g lyase, EC 4.4.1.1
   L-Cystathionine + H2O -> 2-Oxobutanoate + L-Cysteine + Ammonium  (cytosol)
   Genes: WP_026421222.1

6. Metb1, EC 2.5.1.48
   L-Cysteine + O Acetyl L homoserine -> Acetate + L-Cystathionine + H+  (cytosol)
   Genes: WP_026421222.1

7. Cystathionine b-lyase, EC 4.4.1.8
   L-Cystathionine + H2O -> L-Homocysteine + Ammonium + Pyruvate  (cytosol)
   Genes: WP_026421222.1 or WP_026424991.1

8. Homocysteine S-methyltransferase, EC 2.1.1.10
   S-Adenosyl-L-methionine + L-Homocysteine -> S-Adenosyl-L-homocysteine + H+ + L-Methionine  (cytosol)
   Genes: WP_026425821.1 or WP_035302907.1 or WP_084467265.1

9. S-adenosylhomocysteine nucleosidase, EC 3.2.2.9
   S-Adenosyl-L-homocysteine + H2O -> Adenine + S-Ribosyl-L-homocysteine  (cytosol)
   Genes: WP_051385870.1

10. Cytosine 5 methyltransferase, EC 2.1.1.37
   S-Adenosyl-L-methionine + Cytosine <-> S-Adenosyl-L-homocysteine + H+ + 5-Methylcytosine  (cytosol)

11. Methionine adenosyltransferase, EC 2.5.1.6
   ATP + H2O + L-Methionine -> S-Adenosyl-L-methionine + Phosphate + Diphosphate  (cytosol)
   Genes: WP_026424375.1

12. Methionine g lyase, EC 4.4.1.11
   H2O + L-Methionine -> 2-Oxobutanoate + Ammonium + Methanethiol  (cytosol)
   Genes: WP_026426020.1

13. Methionine oxidation (spontaneous)
   Hydrogen peroxide + L-Methionine -> H2O + L-Methionine Sulfoxide  (cytosol)
   Genes: none (spontaneous)

14. L-methionine-S-oxide reductase, EC 1.8.4.14
   L-Methionine Sulfoxide + Reduced thioredoxin -> H2O + L-Methionine + Oxidized thioredoxin  (cytosol)
   Genes: (WP_026421789.1 and WP_026421852.1) or (WP_026421852.1 and WP_026422746.1)

15. Methionine oxidation 2 (spontaneous)
   Hydrogen peroxide + L-Methionine -> H2O + L-methionine-R-sulfoxide  (cytosol)
   Genes: none (spontaneous)

16. L-methionine-R-sulfoxide reductase, EC 1.8.4.14
   L-methionine-R-sulfoxide + Reduced thioredoxin -> H2O + L-Methionine + Oxidized thioredoxin  (cytosol)
   Genes: WP_026425911.1

17. Methionine synthase, EC 2.1.1.13
   5-Methyltetrahydrofolate + L-Homocysteine -> H+ + L-Methionine + 5,6,7,8-Tetrahydrofolate  (cytosol)
   Genes: WP_084467265.1 or WP_084468128.1

18. METS, EC 2.1.1.13
   5-Methyltetrahydrofolate + L-Homocysteine -> L-Methionine + 5,6,7,8-Tetrahydrofolate  (cytosol)
   Genes: WP_084468128.1

19. O-succinylhomoserine lyase (L-cysteine), EC 2.5.1.48
   L-Cysteine + O-Succinyl-L-homoserine -> L-Cystathionine + H+ + Succinate  (cytosol)
   Genes: WP_026421222.1

20. Homoserine O-succinyltransferase, EC 2.3.1.46
   L-Homoserine + Succinyl-CoA -> CoA + O-Succinyl-L-homoserine  (cytosol)

21. O-succinylhomoserine lyase (H2S), EC 2.5.1.48
   Hydrogen sulfide + O-Succinyl-L-homoserine -> H+ + L-Homocysteine + Succinate  (cytosol)
   Genes: WP_026421222.1

22. O succinylhomoserine lyase  elimination   reversible, EC 4.2.99.9
   H2O + O-Succinyl-L-homoserine -> 2-Oxobutanoate + H+ + Ammonium + Succinate  (cytosol)
   Genes: WP_026421222.1

Genes: WP_026424484.1, WP_051385870.1, WP_026421222.1, WP_026424991.1, WP_026423226.1, WP_026425821.1, WP_035302907.1, WP_084467265.1, WP_026424992.1, WP_026424375.1, WP_026426020.1, WP_084468128.1, WP_026421789.1, WP_026421852.1, WP_026422746.1, WP_026425911.1